# non-syndromic X-linked intellectual disability 96

Organism: Mus musculus
Source: Rat Genome Database disease ontology annotations
Evidence codes: ISO sequence orthology

A non-syndromic X-linked intellectual disability characterized by mild to moderate intellectual disability that has material basis in hemizygous mutation in SYP on chromosome Xp11.23.

Genes annotated directly (1):
- Syp (synaptophysin): ISO from OMIM; ISO from ClinVar PMID:25741868

Identifier: DOID:0112035
Synonyms: INTELLECTUAL DISABILITY, X-LINKED 96; MRX96; XLID96; X-linked intellectual developmental disorder 96; X-linked mental retardation 96
Parent terms: is a non-syndromic X-linked intellectual disability; is a X-linked recessive disease
